tRNA Aminoacylation

Organism: Drosophila melanogaster
Source: Reactome R-DME-379724; GO: tRNA aminoacylation for protein translation (GO:0006418)

Inferred computationally, by protein orthology, from the curated human pathway; names of forms and residue numbers follow that pathway's proteins.

PMID: 182209, 18767960, 5324173, 16125937, 764868, 18682559, 1894595, 5324172

Part of: Translation
Child pathways:
- Mitochondrial tRNA aminoacylation
- Cytosolic tRNA aminoacylation

Members (sub-pathways included) (1): Nurf-38